Protein pupylation in Amycolatopsis orientalis

Class: Protein modification. Proteins placed by automatic annotation (unreviewed entries).

Other members. Genes: pafA (SD37_19635, A0A193BZP5)
